Organism: Homo sapiens
Evidence: text mining, prediction, high-throughput screens or automatic expansion of pathway diagrams; not curated as such by hand

Text-mined or predicted regulation:
Transcription factors without a cited paper, each regulates transcription of [this gene product]: CEBPA, CTCF, STAT1 [PAZAR, DoRothEA confidence D]

Target: PRSS55
Identifier: Q6UWB4
Protein name: Serine protease 55